Pex6
Organism: Rattus norvegicus (translated from human by orthology)
Evidence: text mining, prediction, high-throughput screens or automatic expansion of pathway diagrams; not curated as such by hand
Identifier: P54777
Protein name: Peroxisomal ATPase PEX6

Text-mined or predicted regulation:
1. Transcription factors without a cited paper, each regulates transcription of Pex6: A0A8I5ZMQ8, E2f4, Egr1, Ets1, Fos, Hnf4a [PAZAR, DoRothEA confidence D]; Smad3 [RegNetwork, TRED, DoRothEA confidence D]